Organism: Winogradskyella sediminis. Proteins placed by automatic annotation (unreviewed entries).

Member: starch synthase (EC 2.4.1.21). Genes: glgA (SAMN04489797_0199, A0A1H1M5C8)
  [(1->4)-alpha-D-glucosyl](n) + ADP-alpha-D-glucose = [(1->4)-alpha-D-glucosyl](n+1) + ADP + H(+) [RHEA:18189]
Other members. Genes: glgB (SAMN04489797_0197, A0A1H1M424)

Pathway: glycogen biosynthesis (glycan biosynthesis) in Winogradskyella sediminis.
